# Lipoic acid metabolism - Coraliomargarita akajimensis
KEGG pathway caa00785
Organism: Coraliomargarita akajimensis (Prokaryotes > Bacteria > Verrucomicrobiota > Coraliomargarita)
Derived from the reference map by orthology, which does not show that the pathway is active here.
Class: Metabolism > Metabolism of cofactors and vitamins

[Pyruvate oxidation, pyruvate => acetyl-CoA (module M00307, complete in this genome)]
Step 1: Pyruvate + Thiamin diphosphate => 2-(alpha-Hydroxyethyl)thiamine diphosphate. Pyruvate + Thiamin diphosphate <=> 2-(alpha-Hydroxyethyl)thiamine diphosphate + CO2 (R00014, EC 1.2.4.1). Catalysed by pyruvate dehydrogenase E1 component subunit alpha: Caka_2176; pyruvate dehydrogenase E1 component subunit beta: Caka_2175.
Step 2: 2-(alpha-Hydroxyethyl)thiamine diphosphate + Enzyme N6-(lipoyl)lysine <=> [Dihydrolipoyllysine-residue acetyltransferase] S-acetyldihydrolipoyllysine + Thiamin diphosphate (R03270, EC 1.2.4.1). Catalysed by pyruvate dehydrogenase E1 component subunit alpha: Caka_2176; pyruvate dehydrogenase E1 component subunit beta: Caka_2175.
Step 3: [Dihydrolipoyllysine-residue acetyltransferase] S-acetyldihydrolipoyllysine => Acetyl-CoA + Enzyme N6-(dihydrolipoyl)lysine. Acetyl-CoA + Enzyme N6-(dihydrolipoyl)lysine <=> CoA + [Dihydrolipoyllysine-residue acetyltransferase] S-acetyldihydrolipoyllysine (R02569, EC 2.3.1.12). Catalysed by pyruvate dehydrogenase E2 component (dihydrolipoyllysine-residue acetyltransferase): Caka_2174.
* Alternative to steps 1-3: Pyruvate => Acetyl-CoA. Pyruvate + CoA + NAD+ <=> Acetyl-CoA + CO2 + NADH + H+ (R00209, EC 1.2.1.104). Catalysed by pyruvate dehydrogenase E1 component subunit alpha: Caka_2176; pyruvate dehydrogenase E1 component subunit beta: Caka_2175; dihydrolipoyl dehydrogenase: Caka_1093, Caka_2455; pyruvate dehydrogenase E2 component (dihydrolipoyllysine-residue acetyltransferase): Caka_2174. Alternatively: 2 Reduced ferredoxin + Acetyl-CoA + CO2 + 2 H+ <=> 2 Oxidized ferredoxin + Pyruvate + CoA (R01196, EC 1.2.7.1). Catalysed by pyruvate-ferredoxin/flavodoxin oxidoreductase: Caka_1152, Caka_2841. Alternatively: Pyruvate + CoA + Oxidized flavodoxin <=> Acetyl-CoA + CO2 + Reduced flavodoxin (R10866, EC 1.2.8.1). Catalysed by pyruvate-ferredoxin/flavodoxin oxidoreductase: Caka_1152, Caka_2841.
Step 4: Enzyme N6-(dihydrolipoyl)lysine <=> Enzyme N6-(lipoyl)lysine. Enzyme N6-(dihydrolipoyl)lysine + NAD+ <=> Enzyme N6-(lipoyl)lysine + NADH + H+ (R07618, EC 1.8.1.4). Catalysed by dihydrolipoyl dehydrogenase: Caka_1093, Caka_2455.

[Lipoic acid biosynthesis, plants and bacteria, octanoyl-ACP => dihydrolipoyl-E2/H (module M00881, complete in this genome)]
Step 1: Octanoyl-[acp] => [Lipoyl-carrier protein E2]-N6-octanoyl-L-lysine. Octanoyl-[acp] + Lipoyl-carrier protein E2 <=> [Lipoyl-carrier protein E2]-N6-octanoyl-L-lysine + Acyl-carrier protein (R12427, EC 2.3.1.181). Catalysed by lipoyl(octanoyl) transferase: Caka_1469.
Step 2: [Lipoyl-carrier protein E2]-N6-octanoyl-L-lysine => Enzyme N6-(dihydrolipoyl)lysine. [Lipoyl-carrier protein E2]-N6-octanoyl-L-lysine + [Fe-S] cluster scaffold protein carrying a [4Fe-4S]2+ cluster + 2 S-Adenosyl-L-methionine + 2 Reduced [2Fe-2S] ferredoxin + 8 H+ <=> Enzyme N6-(dihydrolipoyl)lysine + [Fe-S] cluster scaffold protein + 2 Hydrogen sulfide + 4 Fe2+ + 2 L-Methionine + 2 5'-Deoxyadenosine + 2 Oxidized [2Fe-2S] ferredoxin (R12423, EC 2.8.1.8). Catalysed by lipoyl synthase: Caka_1470.
Step 3: From the substrate of step 1: Octanoyl-[acp] => [Glycine cleavage system H]-N6-octanoyl-L-lysine. Octanoyl-[acp] + Glycine cleavage system H <=> [Glycine cleavage system H]-N6-octanoyl-L-lysine + Acyl-carrier protein (R12428, EC 2.3.1.181). Catalysed by lipoyl(octanoyl) transferase: Caka_1469; lipoyl(octanoyl) transferase: Caka_2430.
Step 4: [Glycine cleavage system H]-N6-octanoyl-L-lysine => Dihydrolipoylprotein. [Glycine cleavage system H]-N6-octanoyl-L-lysine + [Fe-S] cluster scaffold protein carrying a [4Fe-4S]2+ cluster + 2 S-Adenosyl-L-methionine + 2 Reduced [2Fe-2S] ferredoxin + 8 H+ <=> Dihydrolipoylprotein + [Fe-S] cluster scaffold protein + 2 Hydrogen sulfide + 4 Fe2+ + 2 L-Methionine + 2 5'-Deoxyadenosine + 2 Oxidized [2Fe-2S] ferredoxin (R12424, EC 2.8.1.8). Catalysed by lipoyl synthase: Caka_1470.

[Glycine cleavage system (module M00621, complete in this genome)]
Step 1: Glycine + Lipoylprotein <=> [Protein]-S8-aminomethyldihydrolipoyllysine + CO2 (R03425, EC 1.4.4.2). Catalysed by glycine cleavage system P protein (glycine dehydrogenase): Caka_1844.
Step 2: [Protein]-S8-aminomethyldihydrolipoyllysine + Tetrahydrofolate <=> Dihydrolipoylprotein + 5,10-Methylenetetrahydrofolate + Ammonia (R04125, EC 2.1.2.10). Catalysed by glycine cleavage system T protein (aminomethyltransferase): Caka_1845.
Step 3: Dihydrolipoylprotein <=> Lipoylprotein. Dihydrolipoylprotein + NAD+ <=> Lipoylprotein + NADH + H+ (R03815, EC 1.8.1.4). Catalysed by dihydrolipoyl dehydrogenase: Caka_1093, Caka_2455.
Step 4: From the substrate of step 2: Glycine + Tetrahydrofolate => Ammonia + 5,10-Methylenetetrahydrofolate. Glycine + Tetrahydrofolate + NAD+ <=> 5,10-Methylenetetrahydrofolate + Ammonia + CO2 + NADH + H+ (R01221, EC 1.4.1.27). Catalysed by glycine cleavage system P protein (glycine dehydrogenase): Caka_1844; dihydrolipoyl dehydrogenase: Caka_1093, Caka_2455; glycine cleavage system T protein (aminomethyltransferase): Caka_1845; glycine cleavage system H protein: Caka_1535.

[Further reactions]
* 2-Oxoglutarate + Thiamin diphosphate => 3-Carboxy-1-hydroxypropyl-ThPP. 2-Oxoglutarate + Thiamin diphosphate <=> 3-Carboxy-1-hydroxypropyl-ThPP + CO2 (R00621, EC 1.2.4.2). Catalysed by 2-oxoglutarate dehydrogenase E1 component: Caka_1091.
* 3-Carboxy-1-hydroxypropyl-ThPP + Enzyme N6-(lipoyl)lysine <=> [Dihydrolipoyllysine-residue succinyltransferase] S-succinyldihydrolipoyllysine + Thiamin diphosphate (R03316, EC 1.2.4.2). Catalysed by 2-oxoglutarate dehydrogenase E1 component: Caka_1091.
* Links Thiamin diphosphate + 3-Methyl-2-oxobutanoic acid and 2-Methyl-1-hydroxypropyl-ThPP. 3-Methyl-2-oxobutanoic acid + Thiamin diphosphate <=> 2-Methyl-1-hydroxypropyl-ThPP + CO2 (R07599, EC 1.2.4.4). Catalysed by 2-oxoisovalerate dehydrogenase E1 component: Caka_2205.
* Links 2-Methyl-1-hydroxypropyl-ThPP + Enzyme N6-(lipoyl)lysine and Thiamin diphosphate + [Dihydrolipoyllysine-residue (2-methylpropanoyl)transferase] S-(2-methylpropanoyl)dihydrolipoyllysine. 2-Methyl-1-hydroxypropyl-ThPP + Enzyme N6-(lipoyl)lysine <=> [Dihydrolipoyllysine-residue (2-methylpropanoyl)transferase] S-(2-methylpropanoyl)dihydrolipoyllysine + Thiamin diphosphate (R07600, EC 1.2.4.4). Catalysed by 2-oxoisovalerate dehydrogenase E1 component: Caka_2205.
* Links Thiamin diphosphate + 4-Methyl-2-oxopentanoate and 3-Methyl-1-hydroxybutyl-ThPP. 4-Methyl-2-oxopentanoate + Thiamin diphosphate <=> 3-Methyl-1-hydroxybutyl-ThPP + CO2 (R07601, EC 1.2.4.4). Catalysed by 2-oxoisovalerate dehydrogenase E1 component: Caka_2205.
* Links 3-Methyl-1-hydroxybutyl-ThPP + Enzyme N6-(lipoyl)lysine and Thiamin diphosphate + [Dihydrolipoyllysine-residue (2-methylpropanoyl)transferase] S-(3-methylbutanoyl)dihydrolipoyllysine. 3-Methyl-1-hydroxybutyl-ThPP + Enzyme N6-(lipoyl)lysine <=> [Dihydrolipoyllysine-residue (2-methylpropanoyl)transferase] S-(3-methylbutanoyl)dihydrolipoyllysine + Thiamin diphosphate (R07602, EC 1.2.4.4). Catalysed by 2-oxoisovalerate dehydrogenase E1 component: Caka_2205.
* Links Thiamin diphosphate + (S)-3-Methyl-2-oxopentanoic acid and 2-Methyl-1-hydroxybutyl-ThPP. (S)-3-Methyl-2-oxopentanoic acid + Thiamin diphosphate <=> 2-Methyl-1-hydroxybutyl-ThPP + CO2 (R07603, EC 1.2.4.4). Catalysed by 2-oxoisovalerate dehydrogenase E1 component: Caka_2205.
* Links 2-Methyl-1-hydroxybutyl-ThPP + Enzyme N6-(lipoyl)lysine and Thiamin diphosphate + [Dihydrolipoyllysine-residue (2-methylpropanoyl)transferase] S-(2-methylbutanoyl)dihydrolipoyllysine. 2-Methyl-1-hydroxybutyl-ThPP + Enzyme N6-(lipoyl)lysine <=> [Dihydrolipoyllysine-residue (2-methylpropanoyl)transferase] S-(2-methylbutanoyl)dihydrolipoyllysine + Thiamin diphosphate (R07604, EC 1.2.4.4). Catalysed by 2-oxoisovalerate dehydrogenase E1 component: Caka_2205.
* [Dihydrolipoyllysine-residue succinyltransferase] S-glutaryldihydrolipoyllysine => Enzyme N6-(dihydrolipoyl)lysine + Glutaryl-CoA. Glutaryl-CoA + Enzyme N6-(dihydrolipoyl)lysine <=> CoA + [Dihydrolipoyllysine-residue succinyltransferase] S-glutaryldihydrolipoyllysine (R02571, EC 2.3.1.61). Catalysed by 2-oxoglutarate dehydrogenase E2 component (dihydrolipoamide succinyltransferase): Caka_1092.
* [Dihydrolipoyllysine-residue succinyltransferase] S-succinyldihydrolipoyllysine => Succinyl-CoA + Enzyme N6-(dihydrolipoyl)lysine. Succinyl-CoA + Enzyme N6-(dihydrolipoyl)lysine <=> CoA + [Dihydrolipoyllysine-residue succinyltransferase] S-succinyldihydrolipoyllysine (R02570, EC 2.3.1.61). Catalysed by 2-oxoglutarate dehydrogenase E2 component (dihydrolipoamide succinyltransferase): Caka_1092.

[Modules complete in this genome]
* Glycine cleavage system (M00621)
* Pyruvate oxidation, pyruvate => acetyl-CoA (M00307)
* Lipoic acid biosynthesis, plants and bacteria, octanoyl-ACP => dihydrolipoyl-E2/H (M00881)
